Phospholipid metabolism in Piprites chloris

Class: Lipid metabolism. Proteins placed by automatic annotation (unreviewed entries).

Member: phosphatidate phosphatase (EC 3.1.3.4); diacylglycerol diphosphate phosphatase (EC 3.6.1.75); 2-lysophosphatidate phosphatase (EC 3.1.3.106). Genes: Plpp1 (PIPCHL_R01385, A0A7L0JA36)
  a 1,2-diacyl-sn-glycero-3-phosphate + H2O = a 1,2-diacyl-sn-glycerol + phosphate [RHEA:27429]
  N-(octanoyl)-sphing-4-enine-1-phosphate + H2O = N-octanoylsphing-4-enine + phosphate [RHEA:62040]
  sphing-4-enine 1-phosphate + H2O = sphing-4-enine + phosphate [RHEA:27518]
  a monoacyl-sn-glycero-3-phosphate + H2O = a monoacylglycerol + phosphate [RHEA:46736]
  1,2-dihexadecanoyl-sn-glycero-3-phosphate + H2O = 1,2-dihexadecanoyl-sn-glycerol + phosphate [RHEA:43236]
  (9Z)-octadecenoyl-sn-glycero-3-phosphate + H2O = (9Z-octadecenoyl)-glycerol + phosphate [RHEA:50884]
  an N-acylsphing-4-enine 1-phosphate + H2O = an N-acylsphing-4-enine + phosphate [RHEA:33743]
  1,2-di-(9Z-octadecenoyl)-sn-glycero-3-phosphate + H2O = 1,2-di-(9Z-octadecenoyl)-sn-glycerol + phosphate [RHEA:43244]
  N-(9Z-octadecenoyl)-ethanolamine phosphate + H2O = N-(9Z-octadecenoyl) ethanolamine + phosphate [RHEA:62160]
  a 1,2-diacyl-sn-glycerol 3-diphosphate + H2O = a 1,2-diacyl-sn-glycero-3-phosphate + phosphate + H(+) [RHEA:27449]
  1-(9Z-octadecenoyl)-sn-glycero-3-phosphate + H2O = 1-(9Z-octadecenoyl)-sn-glycerol + phosphate [RHEA:39835]
  1-hexadecanoyl-2-(9Z-octadecenoyl)-sn-glycero-3-phosphate + H2O = 1-hexadecanoyl-2-(9Z-octadecenoyl)-sn-glycerol + phosphate [RHEA:41255]
  a 1-acyl-sn-glycero-3-phosphate + H2O = a 1-acyl-sn-glycerol + phosphate [RHEA:33155]
Other members. Genes: Lpcat1 (PIPCHL_R08697, A0A7L0J4D5), Plpp4 (PIPCHL_R03687, A0A7L0J4S5), Plpp5 (PIPCHL_R00668, A0A7L0J6W6)
